One subsystem of Gut microbiome atlas model msp_0067, a genome-scale metabolic model of Prevotella sp. 109 & CAG:255 (metagenomic species pangenome msp_0067): 52 reactions.
The model file names no subsystems; reactions are grouped by the subsystem or pathway that their identifiers have in BiGG, VMH, KEGG or MetaCyc, so a group may be only a fragment of its pathway.

reaction | equation | compartment | EC | gene rule | PMID
rxn00107 | ATP + 2'-Deoxy-5-hydroxymethylcytidine-5'-diphosphate ⇌ ADP + 2'-Deoxy-5-hydroxymethylcytidine-5'-triphosphate | cytosol | 2.7.4.6 | - | -
ATP:nucleoside-diphosphate phosphatransferase | ATP + UDP ⇌ ADP + UTP | cytosol | 2.7.4.6 | - | -
UTP:cytidine 5'-phosphotransferase | UTP + Cytidine → UDP + CMP | cytosol | 2.7.1.48 | - | -
UTP:ammonia ligase(ADP-forming) | ATP + NH3 + UTP ⇌ ADP + Phosphate + CTP + 2 H+ | cytosol | 6.3.4.2 | - | -
CTP pyrophosphohydrolase | H2O + CTP → PPi + CMP | cytosol | 3.6.1.8 | - | -
ATP:nucleoside-diphosphate phosphatransferase | ATP + CDP ⇌ ADP + CTP | cytosol | 2.7.4.6 | - | -
UTP:ammonia ligase(ADP-forming) | H2O + ATP + L-Glutamine + UTP → ADP + Phosphate + L-Glutamate + CTP + 2 H+ | cytosol | 6.3.4.2 | - | -
Uridine triphosphate pyrophosphohydrolase | H2O + UTP → PPi + UMP | cytosol | 3.6.1.8, 3.6.1.19 | - | -
ATP:nucleoside-phosphate phosphotransferase | ATP + UMP ⇌ ADP + UDP | cytosol | 2.7.4.4, 2.7.4.14, 2.7.4.22, 2.7.4.- | - | -
Uridine 5'-monophosphate phosphohydrolase | H2O + UMP → Phosphate + H+ + Uridine | cytosol | 3.1.3.5, 3.1.3.5 | - | -
ATP:uridine 5'-phosphotransferase | ATP + Uridine → ADP + UMP | cytosol | 2.7.1.48 | - | -
Orotidine-5'-phosphate carboxy-lyase | H+ + Orotidylic acid ⇌ CO2 + UMP | cytosol | 4.1.1.23 | - | -
UTP:uridine 5'-phosphotransferase | UTP + Uridine → UDP + UMP | cytosol | 2.7.1.48 | - | -
GTP:uridine 5'-phosphotransferase | GTP + Uridine → GDP + UMP | cytosol | 2.7.1.48 | - | -
ITP:uridine 5'-phosphotransferase | ITP + Uridine → IDP + UMP | cytosol | 2.7.1.48 | - | -
Uridine:orthophosphate ribosyltransferase | Phosphate + H+ + Uridine ⇌ Uracil + Ribose 1-phosphate | cytosol | 2.4.2.2, 2.4.2.3 | - | -
UMP:pyrophosphate phosphoribosyltransferase | Uracil + PRPP → PPi + UMP | cytosol | 2.4.2.9 | - | -
deoxyuridine:orthophosphate 2-deoxy-D-ribosyltransferase | Phosphate + H+ + Deoxyuridine ⇌ Uracil + deoxyribose-1-phosphate | cytosol | 2.4.2.1, 2.4.2.4, 2.4.2.23, 2.4.2.2 | - | -
Thymidine:orthophosphate deoxyribosyltransferase | Phosphate + H+ + Thymidine ⇌ Thymine + deoxyribose-1-phosphate | cytosol | 2.4.2.4 | - | -
Cytidine:orthophosphate alpha-D-ribosyltransferase | Phosphate + H+ + Cytidine ⇌ Cytosine + Ribose 1-phosphate | cytosol | 2.4.2.2 | - | -
Cytidine-5'-monophosphate phosphoribo(deoxyribo)hydrolase | H2O + CMP ⇌ ribose-5-phosphate + Cytosine | cytosol | 3.2.2.10 | - | -
dGTP:uridine 5'-phosphotransferase | dGTP + Uridine → UMP + dGDP | cytosol | 2.7.1.48 | - | -
dUTP:uridine 5'-phosphotransferase | Uridine + dUTP → UMP + dUDP | cytosol | 2.7.1.48 | - | -
ATP:nucleoside-diphosphate phosphatransferase | ATP + dUDP ⇌ ADP + dUTP | cytosol | 2.7.4.6 | - | -
dUTP nucleotidohydrolase | H2O + dUTP → PPi + dUMP | cytosol | 3.6.1.19, 3.6.1.23 | - | -
5'-nucleotidase (dUMP) | H2O + dUMP → Phosphate + H+ + Deoxyuridine | cytosol | 3.1.3.5, 3.1.3.5 | - | -
ATP:deoxyuridine 5'-phosphotransferase | ATP + Deoxyuridine → ADP + dUMP | cytosol | 2.7.1.21 | - | -
dUTP:cytidine 5'-phosphotransferase | dUTP + Cytidine → CMP + dUDP | cytosol | 2.7.1.48 | - | -
Ribonucleotide reductase: UTP | UTP + trdrd → H2O + dUTP + trdox | cytosol | 1.17.4.2 | - | -
UDPglucose pyrophosphohydrolase | H2O + UDP-glucose → Glucose-1-phosphate + UMP | cytosol | 3.6.1.8, 3.6.1.9, 3.6.1.45 | - | -
Cytidine-5'-monophosphate phosphohydrolase | H2O + CMP → Phosphate + H+ + Cytidine | cytosol | 3.1.3.5, 3.1.3.5 | - | -
ATP:cytidine 5'-phosphotransferase | ATP + Cytidine → ADP + CMP | cytosol | 2.7.1.48 | - | -
GTP:cytidine 5'-phosphotransferase | GTP + Cytidine → GDP + CMP | cytosol | 2.7.1.48 | - | -
ITP:cytidine 5'-phosphotransferase | ITP + Cytidine → CMP + IDP | cytosol | 2.7.1.48 | - | -
Cytidine aminohydrolase | H2O + H+ + Cytidine → NH3 + Uridine | cytosol | 3.5.4.5 | - | -
dGTP:cytidine 5'-phosphotransferase | dGTP + Cytidine → CMP + dGDP | cytosol | 2.7.1.48 | - | -
ATP:CMP phosphotransferase | ATP + CMP ⇌ ADP + CDP | cytosol | 2.7.4.14 | - | -
Carbon-dioxide:L-glutamine amido-ligase (ADP-forming, | H2O + 2 ATP + L-Glutamine + H2CO3 → 2 ADP + Phosphate + L-Glutamate + H+ + Carbamoylphosphate | cytosol | 6.3.5.5 | - | -
Carbamoyl-phosphate:L-aspartate carbamoyltransferase | L-Aspartate + Carbamoylphosphate → Phosphate + 2 H+ + N-Carbamoyl-L-aspartate | cytosol | 2.1.3.2 | - | -
(S)-Dihydroorotate amidohydrolase | H2O + S-Dihydroorotate ⇌ H+ + N-Carbamoyl-L-aspartate | cytosol | 3.5.2.3 | - | -
N-Carbamoyl-beta-alanine amidohydrolase | H2O + 2 H+ + 3-Ureidopropanoate → CO2 + NH3 + beta-Alanine | cytosol | 3.5.1.6 | - | -
(S)-Dihydroorotate:(acceptor) oxidoreductase | NADH + H+ + Orotate → NAD + S-Dihydroorotate | cytosol | 1.3.1.14, 1.3.99.11, 1.3.3.2 | - | -
Orotidine-5'-phosphate:pyrophosphate phosphoribosyltransferase | PRPP + Orotate → PPi + Orotidylic acid | cytosol | 2.4.2.10 | - | -
ATP:dTMP phosphotransferase | ATP + dTMP ⇌ ADP + dTDP | cytosol | 2.7.4.12, 2.7.4.9 | - | -
Deoxycytidine aminohydrolase | H2O + H+ + Deoxycytidine → NH3 + Deoxyuridine | cytosol | 3.5.4.14, 3.5.4.5 | - | -
2',3'-Cyclic UMP 3'-nucleotidohydrolase | H2O + 2',3'-Cyclic UMP → 3'-UMP | cytosol | 3.1.4.16 | - | -
Uridine 3'-monophosphate phosphohydrolase | H2O + 3'-UMP → Phosphate + H+ + Uridine | cytosol | 3.1.3.6 | - | -
2',3'-Cyclic CMP 3'-nucleotidohydrolase | H2O + 2',3'-Cyclic CMP → 3'-CMP | cytosol | 3.1.4.16 | - | -
Cytidine 3'-phosphate phosphohydrolase | H2O + 3'-CMP → Phosphate + H+ + Cytidine | cytosol | 3.1.3.6 | - | -
3-Ureidoisobutyrate amidohydrolase | H2O + 2 H+ + 3-Ureidoisobutyrate → CO2 + NH3 + 3-Aminoisobutanoate | cytosol | 3.5.1.6 | - | -
TRDR | NADP + trdrd → NADPH + H+ + trdox | cytosol | 1.6.4.5, 1.8.1.9 | - | -
2'-Deoxyuridine 5'-diphosphate:oxidized-thioredoxin | UDP + trdrd → H2O + dUDP + trdox | cytosol | 1.17.4.1 | - | -

Subsystem: Pyrimidine metabolism